Regulon: BnaA07g31680D targets
Species: Brassica napus
Database: PlantRegMap
Method: promoter motif matches that lie in conserved elements or pass the FunTFBS conservation filter

Targets with a functional binding site (FunTFBS) (116):
BnaAnng20290D, BnaC06g30790D, BnaA04g22080D, BNAC02G20520D, BnaC07g24250D, BnaC02g10050D, BnaC06g09130D, BnaAnng18500D, BnaA07g02540D, BnaA03g13960D, BnaC02g36220D, BnaA09g32510D, BnaA03g08850D, BnaA06g12040D, BnaC05g01900D, BnaAnng27610D, BnaC09g39000D, BnaC03g39650D, BnaC03g70080D, BnaC04g06760D, BnaC06g07780D, BnaA03g47550D, BnaC09g28490D, BnaA06g12060D, BnaCnng72440D,
BnaA02g07120D, BNACNNG36670D, BnaC07g02240D, BnaCnng66450D, BnaA03g43040D, BnaC06g08090D, BnaC08g39440D, BnaA03g58890D, BnaC02g10350D, BnaAnng11500D, BNAA05G24000D, BnaA04g19680D, BnaA04g12080D, BnaC08g05690D, BnaA09g33560D, BnaA10g09420D, BnaA02g15300D, BnaCnng36680D, BnaC02g10060D, BnaC07g43320D, BnaC01g24230D, BnaA08g02980D, BnaA01g13870D, BnaA01g35500D, BnaC01g00850D,
BNACNNG30320D, BnaC01g00860D, BnaC02g20370D, BnaA01g13880D, BnaA01g31120D, BnaC04g41200D, BnaA04g27020D, BnaC06g21200D, BnaAnng05050D, BnaA01g32940D, BnaA09g46790D, BnaC08g40860D, BnaC04g51240D, BnaC04g42790D, BnaCnng15900D, BnaA09g24260D, BnaC04g37060D, BnaA06g10900D, BnaC04g50760D, BnaC08g48930D, BNACNNG18970D, BnaC04g07600D, BnaA02g13760D, BnaA01g35710D, BnaC02g13240D,
BnaA06g09450D, BnaC08g17570D, BnaC08g24360D, BnaA09g11500D, BnaC04g45790D, BnaC03g70800D, BnaAnng16520D, BnaC07g39390D, BnaC06g21210D, BnaAnng19600D, BnaC03g24920D, BnaA04g22070D, BnaC02g10520D, BnaC04g09690D, BnaC08g42220D, BnaC03g40370D, BnaAnng17080D, BnaC02g28020D, BnaC08g06670D, BnaCnng00590D, BnaAnng07570D, BnaA02g02390D, BnaCnng66860D, BnaA04g16320D, BnaC08g46660D,
BnaC05g43020D, BnaA08g17230D, BnaA09g11510D, BnaC05g45030D, BnaC03g17490D, BNAC08G23380D, BnaC01g00840D, BnaC03g60480D, BnaC09g42970D, BnaA03g28080D, BnaC03g34170D, BnaC04g44470D, BnaCnng17010D, BnaC02g16820D, BnaC05g13780D, BnaCnng35000D
